A KEGG organism pathway
Organism: Pseudooceanicola algae (Prokaryotes > Bacteria > Alphaproteobacteria > Pseudooceanicola)
Projected from a reference pathway through KEGG orthologs, so not all of it need apply to this organism.

Reactions:
  Penicillin => 6-Aminopenicillanate. Penicillin + H2O <=> Carboxylate + 6-Aminopenicillanate (R02170, EC 3.5.1.11). Catalysed by penicillin G amidase: quiP (PSAL_007790).

This pathway is Penicillin and cephalosporin biosynthesis - Pseudooceanicola algae.
KEGG pathway palw00311
Class: Metabolism > Biosynthesis of other secondary metabolites

Penicillins (Penams) and cephalosporins (cephems) are beta-lactam antibiotics containing 6-aminopenicillanate (6-APA) and 7-aminocephalosporanate (7-ACA) nuclei, respectively. 6-APA and 7-ACA are key intermediates for a variety of semisynthetic penicillin and cephalosporin derivatives. Penicillins are produced only by fungi, while cephalosporins (including cephamycins) are produced by fungi and bacteria. Both antibiotics are synthesized from L-2-aminoadipate, L-cysteine and L-valine through a common pathway. It starts with the condensation of these three amino acids by the non-ribosomal peptide synthetase to form the tripeptide delta-(L-2-aminoadipyl)-L-cysteinyl-D-valine (ACV). The linear ACV tripeptide is then converted to bicyclic isopenicillin N by isopenicillin N synthase, in which the beta-lactam ring is formed. Isopenicillin N is the branch point of penicillin and cephalosporin pathways.
